Glycerophospholipid metabolism in Cupriavidus basilensis 4G11 (part 2 of 2)
Subsystem of EMBL GEMs Cupriavidus basilensis 4G11, a genome-scale metabolic model of Cupriavidus basilensis 4G11. It holds 192 reactions and 30 genes.
The model file names no subsystems; reactions are grouped by the subsystem or pathway that their identifiers have in BiGG, VMH, KEGG or MetaCyc, so a group may be only a fragment of its pathway.

- 2-hexadec-9-enoyl-sn-glycerol 3-phosphate + H2O => Glycerol 3-phosphate + 2 H+ + Hexadecenoate (n-C16:1) in the cytosol. Lysophospholipase L2 (2-acylglycerophosphotidate, n-C16:1), no gene assigned.
- 2-Acyl-sn-glycero-3-phosphoethanolamine (n-C16:1) + ATP + Hexadecenoate (n-C16:1) => AMP + Phosphatidylethanolamine (dihexadec-9enoyl, n-C16:1) + Diphosphate in the cytosol. 2-acyl-glycerophospho-ethanolamine acyltransferase (n-C16:1), encoded by WP_043345000.1 or WP_043358249.1.
- 2-Acyl-sn-glycero-3-phosphoglycerol (n-C16:1) + ATP + Hexadecenoate (n-C16:1) => AMP + Phosphatidylglycerol (dihexadec-9-enoyl, n-C16:1) + Diphosphate in the cytosol. 2-acyl-glycerophospho-glycerol acyltransferase (n-C16:1), encoded by WP_043345000.1 or WP_043358249.1.
- 2-octadecanoyl-sn-glycerol 3-phosphate + H2O => Glycerol 3-phosphate + 2 H+ + Octadecanoate (n-C18:0) in the cytosol. Lysophospholipase L2 (2-acylglycerophosphotidate, n-C18:0) (EC 3.1.1.5), no gene assigned.
- 2-Acyl-sn-glycero-3-phosphoethanolamine (n-C18:0) + ATP + Octadecanoate (n-C18:0) => AMP + Phosphatidylethanolamine (dioctadecanoyl, n-C18:0) + Diphosphate in the cytosol. 2-acyl-glycerophospho-ethanolamine acyltransferase (n-C18:0) (EC 2.3.1.40), encoded by WP_043345000.1 or WP_043358249.1.
- 2-Acyl-sn-glycero-3-phosphoglycerol (n-C18:0) + ATP + Octadecanoate (n-C18:0) => AMP + Phosphatidylglycerol (dioctadecanoyl, n-C18:0) + Diphosphate in the cytosol. 2-acyl-glycerophospho-glycerol acyltransferase (n-C18:0), encoded by WP_043345000.1 or WP_043358249.1.
- 2-octadec-11-enoyl-sn-glycerol 3-phosphate + H2O => Glycerol 3-phosphate + 2 H+ + Octadecenoate (n-C18:1) in the cytosol. Lysophospholipase L2 (2-acylglycerophosphotidate, n-C18:1), no gene assigned.
- 2-Acyl-sn-glycero-3-phosphoethanolamine (n-C18:1) + ATP + Octadecenoate (n-C18:1) => AMP + Phosphatidylethanolamine (dioctadec-11-enoyl, n-C18:1) + Diphosphate in the cytosol. 2-acyl-glycerophospho-ethanolamine acyltransferase (n-C18:1), encoded by WP_043345000.1 or WP_043358249.1.
- 2-Acyl-sn-glycero-3-phosphoglycerol (n-C18:1) + ATP + Octadecenoate (n-C18:1) => AMP + Phosphatidylglycerol (dioctadec-11-enoyl, n-C18:1) + Diphosphate in the cytosol. 2-acyl-glycerophospho-glycerol acyltransferase (n-C18:1), encoded by WP_043345000.1 or WP_043358249.1.
- 2-Acyl-sn-glycero-3-phosphoethanolamine (n-C16:0) + H2O => Sn-Glycero-3-phosphoethanolamine + H+ + Hexadecanoate (n-C16:0) in the cytosol. Lysophospholipase L2 (2-acylglycerophosphoethanolamine, n-C16:0) (EC 3.1.1.5), encoded by WP_043350845.1.
- Sn-Glycero-3-phosphoethanolamine + H2O => Ethanolamine + Glycerol 3-phosphate + H+ in the cytosol. Glycerophosphodiester phosphodiesterase (Glycerophosphoethanolamine) (EC 3.1.4.46), encoded by WP_043347365.1 or WP_082054968.1.
- 2-Acyl-sn-glycero-3-phosphoethanolamine (n-C18:0) + H2O => Sn-Glycero-3-phosphoethanolamine + H+ + Octadecanoate (n-C18:0) in the cytosol. Lysophospholipase L2 (2-acylglycerophosphoethanolamine, n-C18:0) (EC 3.1.1.5), encoded by WP_043350845.1.
- H2O + Phosphatidylglycerophosphate (didodecanoyl, n-C12:0) => Phosphatidylglycerol (didodecanoyl, n-C12:0) + Phosphate in the periplasm. Phosphatidylglycerol phosphate phosphatase (periplasm, n-C14:0) (EC 3.1.3.27), encoded by WP_043349588.1.
- 2 Phosphatidylglycerol (didodecanoyl, n-C12:0) <=> Cardiolipin (tetradodecanoyl, n-C12:0) + Glycerol in the periplasm. Cardiolipin synthase (periplasmic, n-C12:0), encoded by WP_043343608.1 or WP_043355105.1 or WP_052495275.1.
- Cardiolipin (tetradodecanoyl, n-C12:0) + H2O => H+ + 1,2-didodecanoyl-sn-glycerol 3-phosphate + Phosphatidylglycerol (didodecanoyl, n-C12:0) in the periplasm. Cardiolipin hydrolase (periplasm, n-C12:0), no gene assigned.
- H2O + 1,2-didodecanoyl-sn-glycerol 3-phosphate => 2-dodecanoyl-sn-glycerol 3-phosphate + Dodecanoate (n-C12:0) in the periplasm. Phospholipase A1 (phosphatidate, n-C12:0) (periplasm) (EC 3.1.1.32), encoded by WP_052494473.1.
- H2O + 1,2-didodecanoyl-sn-glycerol 3-phosphate => 1-dodecanoyl-sn-glycerol 3-phosphate + Dodecanoate (n-C12:0) + H+ in the periplasm. Phospholipase A2 (phosphatidate, n-C12:0) (periplasm) (EC 3.1.1.4), encoded by WP_052494473.1.
- 1-dodecanoyl-sn-glycerol 3-phosphate + H2O => Dodecanoate (n-C12:0) + Glycerol 3-phosphate + H+ in the periplasm. Lysophospholipase L1 (2-acylglycerophosphotidate, n-C12:0) (periplasm) (EC 3.1.1.5), encoded by WP_043345924.1.
- H2O + Phosphatidylglycerol (didodecanoyl, n-C12:0) => 2-Acyl-sn-glycero-3-phosphoglycerol (n-C12:0) + Dodecanoate (n-C12:0) + H+ in the periplasm. Phospholipase A1 (phosphatidylglycerol, n-C12:0) (periplasm), encoded by WP_052494473.1.
- H2O + Phosphatidylglycerol (didodecanoyl, n-C12:0) => 1-Acyl-sn-glycero-3-phosphoglycerol (n-C12:0) + Dodecanoate (n-C12:0) + H+ in the periplasm. Phospholipase A2 (phosphatidylglycerol, n-C12:0) (periplasm), encoded by WP_052494473.1.
- 1-Acyl-sn-glycero-3-phosphoglycerol (n-C12:0) + H2O => Dodecanoate (n-C12:0) + Glycerophosphoglycerol + H+ in the periplasm. Lysophospholipase L1 (2-acylglycerophosphoglycerol, n-C12:0) (periplasm), encoded by WP_043345924.1.
- 2 Phosphatidylglycerol (dihexadecanoyl, n-C16:0) <=> Cardiolipin (tetrahexadecanoyl, n-C16:0) + Glycerol in the periplasm. Cardiolipin synthase (periplasmic, n-C16:0), encoded by WP_043343608.1 or WP_043355105.1 or WP_052495275.1.
- Cardiolipin (tetrahexadecanoyl, n-C16:0) + H2O => H+ + 1,2-dihexadecanoyl-sn-glycerol 3-phosphate + Phosphatidylglycerol (dihexadecanoyl, n-C16:0) in the periplasm. Cardiolipin hydrolase (periplasm, n-C16:0), no gene assigned.
- H2O + 1,2-dihexadecanoyl-sn-glycerol 3-phosphate => 2-hexadecanoyl-sn-glycerol 3-phosphate + Hexadecanoate (n-C16:0) in the periplasm. Phospholipase A1 (phosphatidate, n-C16:0) (periplasm) (EC 3.1.1.32), encoded by WP_052494473.1.
- H2O + 1,2-dihexadecanoyl-sn-glycerol 3-phosphate => 1-hexadecanoyl-sn-glycerol 3-phosphate + H+ + Hexadecanoate (n-C16:0) in the periplasm. Phospholipase A2 (phosphatidate, n-C16:0) (periplasm) (EC 3.1.1.4), encoded by WP_052494473.1.
- 1-hexadecanoyl-sn-glycerol 3-phosphate + H2O => Glycerol 3-phosphate + H+ + Hexadecanoate (n-C16:0) in the periplasm. Lysophospholipase L1 (2-acylglycerophosphotidate, n-C16:0) (periplasm) (EC 3.1.1.5), encoded by WP_043345924.1.
- H2O + Phosphatidylglycerol (dihexadecanoyl, n-C16:0) => 2-Acyl-sn-glycero-3-phosphoglycerol (n-C16:0) + H+ + Hexadecanoate (n-C16:0) in the periplasm. Phospholipase A1 (phosphatidylglycerol, n-C16:0) (periplasm), encoded by WP_052494473.1.
- H2O + Phosphatidylglycerol (dihexadecanoyl, n-C16:0) => 1-Acyl-sn-glycero-3-phosphoglycerol (n-C16:0) + H+ + Hexadecanoate (n-C16:0) in the periplasm. Phospholipase A2 (phosphatidylglycerol, n-C16:0) (periplasm), encoded by WP_052494473.1.
- 1-Acyl-sn-glycero-3-phosphoglycerol (n-C16:0) + H2O => Glycerophosphoglycerol + H+ + Hexadecanoate (n-C16:0) in the periplasm. Lysophospholipase L1 (2-acylglycerophosphoglycerol, n-C16:0) (periplasm), encoded by WP_043345924.1.
- 2 Phosphatidylglycerol (dihexadec-9-enoyl, n-C16:1) <=> Cardiolipin (tetrahexadec-9-enoyl, n-C16:1) + Glycerol in the periplasm. Cardiolipin synthase (periplasmic, n-C16:1), encoded by WP_043343608.1 or WP_043355105.1 or WP_052495275.1.
- Cardiolipin (tetrahexadec-9-enoyl, n-C16:1) + H2O => H+ + 1,2-dihexadec-9-enoyl-sn-glycerol 3-phosphate + Phosphatidylglycerol (dihexadec-9-enoyl, n-C16:1) in the periplasm. Cardiolipin hydrolase (periplasm, n-C16:1), no gene assigned.
- H2O + 1,2-dihexadec-9-enoyl-sn-glycerol 3-phosphate => 2-hexadec-9-enoyl-sn-glycerol 3-phosphate + Hexadecenoate (n-C16:1) in the periplasm. Phospholipase A1 (phosphatidate, n-C16:1) (periplasm), encoded by WP_052494473.1.
- H2O + 1,2-dihexadec-9-enoyl-sn-glycerol 3-phosphate => 1-hexadec-9-enoyl-sn-glycerol 3-phosphate + H+ + Hexadecenoate (n-C16:1) in the periplasm. Phospholipase A2 (phosphatidate, n-C16:1) (periplasm), encoded by WP_052494473.1.
- 1-hexadec-9-enoyl-sn-glycerol 3-phosphate + H2O => Glycerol 3-phosphate + H+ + Hexadecenoate (n-C16:1) in the periplasm. Lysophospholipase L1 (2-acylglycerophosphotidate, n-C16:1) (periplasm), encoded by WP_043345924.1.
- H2O + Phosphatidylglycerol (dihexadec-9-enoyl, n-C16:1) => 2-Acyl-sn-glycero-3-phosphoglycerol (n-C16:1) + H+ + Hexadecenoate (n-C16:1) in the periplasm. Phospholipase A1 (phosphatidylglycerol, n-C16:1) (periplasm), encoded by WP_052494473.1.
- H2O + Phosphatidylglycerol (dihexadec-9-enoyl, n-C16:1) => 1-Acyl-sn-glycero-3-phosphoglycerol (n-C16:1) + H+ + Hexadecenoate (n-C16:1) in the periplasm. Phospholipase A2 (phosphatidylglycerol, n-C16:1) (periplasm), encoded by WP_052494473.1.
- 1-Acyl-sn-glycero-3-phosphoglycerol (n-C16:1) + H2O => Glycerophosphoglycerol + H+ + Hexadecenoate (n-C16:1) in the periplasm. Lysophospholipase L1 (2-acylglycerophosphoglycerol, n-C16:1) (periplasm), encoded by WP_043345924.1.
- 2 Phosphatidylglycerol (dioctadecanoyl, n-C18:0) <=> Cardiolipin (tetraoctadecanoyl, n-C18:0) + Glycerol in the periplasm. Cardiolipin synthase (periplasmic, n-C18:0), encoded by WP_043343608.1 or WP_043355105.1 or WP_052495275.1.
- Cardiolipin (tetraoctadecanoyl, n-C18:0) + H2O => H+ + 1,2-dioctadecanoyl-sn-glycerol 3-phosphate + Phosphatidylglycerol (dioctadecanoyl, n-C18:0) in the periplasm. Cardiolipin hydrolase (periplasm, n-C18:0), no gene assigned.
- H2O + 1,2-dioctadecanoyl-sn-glycerol 3-phosphate => 2-octadecanoyl-sn-glycerol 3-phosphate + Octadecanoate (n-C18:0) in the periplasm. Phospholipase A1 (phosphatidate, n-C18:0) (periplasm) (EC 3.1.1.32), encoded by WP_052494473.1.
- H2O + 1,2-dioctadecanoyl-sn-glycerol 3-phosphate => 1-octadecanoyl-sn-glycerol 3-phosphate + H+ + Octadecanoate (n-C18:0) in the periplasm. Phospholipase A2 (phosphatidate, n-C18:0) (periplasm) (EC 3.1.1.4), encoded by WP_052494473.1.
- 1-octadecanoyl-sn-glycerol 3-phosphate + H2O => Glycerol 3-phosphate + H+ + Octadecanoate (n-C18:0) in the periplasm. Lysophospholipase L1 (2-acylglycerophosphotidate, n-C18:0) (periplasm) (EC 3.1.1.5), encoded by WP_043345924.1.
- H2O + Phosphatidylglycerol (dioctadecanoyl, n-C18:0) => 2-Acyl-sn-glycero-3-phosphoglycerol (n-C18:0) + H+ + Octadecanoate (n-C18:0) in the periplasm. Phospholipase A1 (phosphatidylglycerol, n-C18:0) (periplasm), encoded by WP_052494473.1.
- H2O + Phosphatidylglycerol (dioctadecanoyl, n-C18:0) => 1-Acyl-sn-glycero-3-phosphoglycerol (n-C18:0) + H+ + Octadecanoate (n-C18:0) in the periplasm. Phospholipase A2 (phosphatidylglycerol, n-C18:0) (periplasm), encoded by WP_052494473.1.
- 1-Acyl-sn-glycero-3-phosphoglycerol (n-C18:0) + H2O => Glycerophosphoglycerol + H+ + Octadecanoate (n-C18:0) in the periplasm. Lysophospholipase L1 (2-acylglycerophosphoglycerol, n-C18:0) (periplasm), encoded by WP_043345924.1.
- 2 Phosphatidylglycerol (dioctadec-11-enoyl, n-C18:1) <=> Cardiolipin (tetraoctadec-11-enoyl, n-C18:1) + Glycerol in the periplasm. Cardiolipin synthase (periplasmic, n-C18:1), encoded by WP_043343608.1 or WP_043355105.1 or WP_052495275.1.
- Cardiolipin (tetraoctadec-11-enoyl, n-C18:1) + H2O => H+ + 1,2-dioctadec-11-enoyl-sn-glycerol 3-phosphate + Phosphatidylglycerol (dioctadec-11-enoyl, n-C18:1) in the periplasm. Cardiolipin hydrolase (periplasm, n-C18:1), no gene assigned.
- H2O + 1,2-dioctadec-11-enoyl-sn-glycerol 3-phosphate => 2-octadec-11-enoyl-sn-glycerol 3-phosphate + Octadecenoate (n-C18:1) in the periplasm. Phospholipase A1 (phosphatidate, n-C18:1) (periplasm), encoded by WP_052494473.1.
- H2O + 1,2-dioctadec-11-enoyl-sn-glycerol 3-phosphate => 1-octadec-11-enoyl-sn-glycerol 3-phosphate + H+ + Octadecenoate (n-C18:1) in the periplasm. Phospholipase A2 (phosphatidate, n-C18:1) (periplasm), encoded by WP_052494473.1.
- 1-octadec-11-enoyl-sn-glycerol 3-phosphate + H2O => Glycerol 3-phosphate + H+ + Octadecenoate (n-C18:1) in the periplasm. Lysophospholipase L1 (2-acylglycerophosphotidate, n-C18:1) (periplasm), encoded by WP_043345924.1.
- H2O + Phosphatidylglycerol (dioctadec-11-enoyl, n-C18:1) => 2-Acyl-sn-glycero-3-phosphoglycerol (n-C18:1) + H+ + Octadecenoate (n-C18:1) in the periplasm. Phospholipase A1 (phosphatidylglycerol, n-C18:1) (periplasm), encoded by WP_052494473.1.
- H2O + Phosphatidylglycerol (dioctadec-11-enoyl, n-C18:1) => 1-Acyl-sn-glycero-3-phosphoglycerol (n-C18:1) + H+ + Octadecenoate (n-C18:1) in the periplasm. Phospholipase A2 (phosphatidylglycerol, n-C18:1) (periplasm), encoded by WP_052494473.1.
- 1-Acyl-sn-glycero-3-phosphoglycerol (n-C18:1) + H2O => Glycerophosphoglycerol + H+ + Octadecenoate (n-C18:1) in the periplasm. Lysophospholipase L1 (2-acylglycerophosphoglycerol, n-C18:1) (periplasm), encoded by WP_043345924.1.
- H2O + Phosphatidylglycerophosphate (ditetradecanoyl, n-C14:0) => Phosphatidylglycerol (ditetradecanoyl, n-C14:0) + Phosphate in the periplasm. Phosphatidylglycerol phosphate phosphatase (periplasm, n-C14:0), encoded by WP_043349588.1.
- H2O + Phosphatidylglycerol (ditetradecanoyl, n-C14:0) => 2-Acyl-sn-glycero-3-phosphoglycerol (n-C14:0) + H+ + Tetradecanoate (n-C14:0) in the periplasm. Phospholipase A1 (phosphatidylglycerol, n-C14:0) (periplasm), encoded by WP_052494473.1.
- H2O + Phosphatidylglycerol (ditetradecanoyl, n-C14:0) => 1-Acyl-sn-glycero-3-phosphoglycerol (n-C14:0) + H+ + Tetradecanoate (n-C14:0) in the periplasm. Phospholipase A2 (phosphatidylglycerol, n-C14:0) (periplasm), encoded by WP_052494473.1.
- 1-Acyl-sn-glycero-3-phosphoglycerol (n-C14:0) + H2O => Glycerophosphoglycerol + H+ + Tetradecanoate (n-C14:0) in the periplasm. Lysophospholipase L1 (2-acylglycerophosphoglycerol, n-C14:0) (periplasm), encoded by WP_043345924.1.
- H2O + Phosphatidylglycerophosphate (ditetradec-7-enoyl, n-C14:1) => Phosphatidylglycerol (ditetradec-7-enoyl, n-C14:1) + Phosphate in the periplasm. Phosphatidylglycerol phosphate phosphatase (periplasm, n-C14:1), encoded by WP_043349588.1.
- H2O + Phosphatidylglycerol (ditetradec-7-enoyl, n-C14:1) => 2-Acyl-sn-glycero-3-phosphoglycerol (n-C14:1) + H+ + Tetradecenoate (n-C14:1) in the periplasm. Phospholipase A1 (phosphatidylglycerol, n-C14:1) (periplasm), encoded by WP_052494473.1.
- H2O + Phosphatidylglycerol (ditetradec-7-enoyl, n-C14:1) => 1-Acyl-sn-glycero-3-phosphoglycerol (n-C14:1) + H+ + Tetradecenoate (n-C14:1) in the periplasm. Phospholipase A2 (phosphatidylglycerol, n-C14:1) (periplasm), encoded by WP_052494473.1.
- 1-Acyl-sn-glycero-3-phosphoglycerol (n-C14:1) + H2O => Glycerophosphoglycerol + H+ + Tetradecenoate (n-C14:1) in the periplasm. Lysophospholipase L1 (2-acylglycerophosphoglycerol, n-C14:1) (periplasm), encoded by WP_043345924.1.
- H2O + Phosphatidylglycerophosphate (dihexadecanoyl, n-C16:0) => Phosphatidylglycerol (dihexadecanoyl, n-C16:0) + Phosphate in the periplasm. Phosphatidylglycerol phosphate phosphatase (periplasm, n-C16:0) (EC 3.1.3.27), encoded by WP_043349588.1.
- H2O + Phosphatidylglycerophosphate (dihexadec-9-enoyl, n-C16:1) => Phosphatidylglycerol (dihexadec-9-enoyl, n-C16:1) + Phosphate in the periplasm. Phosphatidylglycerol phosphate phosphatase (periplasm, n-C16:1) (EC 3.1.3.27), encoded by WP_043349588.1.
- H2O + Phosphatidylglycerophosphate (dioctadecanoyl, n-C18:0) => Phosphatidylglycerol (dioctadecanoyl, n-C18:0) + Phosphate in the periplasm. Phosphatidylglycerol phosphate phosphatase (periplasm, n-C18:0) (EC 3.1.3.27), encoded by WP_043349588.1.
- H2O + Phosphatidylglycerophosphate (dioctadec-11-enoyl, n-C18:1) => Phosphatidylglycerol (dioctadec-11-enoyl, n-C18:1) + Phosphate in the periplasm. Phosphatidylglycerol phosphate phosphatase (periplasm, n-C18:1) (EC 3.1.3.27), encoded by WP_043349588.1.
- H2O + 1,2-ditetradecanoyl-sn-glycerol 3-phosphate => 2-tetradecanoyl-sn-glycerol 3-phosphate + Tetradecanoate (n-C14:0) in the periplasm. Phospholipase A1 (phosphatidate, n-C14:0) (periplasm) (EC 3.1.1.32), encoded by WP_052494473.1.
- H2O + 1,2-ditetradec-7-enoyl-sn-glycerol 3-phosphate => 2-tetradec-7-enoyl-sn-glycerol 3-phosphate + Tetradecenoate (n-C14:1) in the periplasm. Phospholipase A1 (phosphatidate, n-C14:1) (periplasm) (EC 3.1.1.32), encoded by WP_052494473.1.
- H2O + Phosphatidylethanolamine (didodecanoyl, n-C12:0) => 2-Acyl-sn-glycero-3-phosphoethanolamine (n-C12:0) + Dodecanoate (n-C12:0) + H+ in the periplasm. Phospholipase A1 (phosphatidylethanolamine, n-C12:0) (periplasm), encoded by WP_052494473.1.
- H2O + Phosphatidylethanolamine (ditetradecanoyl, n-C14:0) => 2-Acyl-sn-glycero-3-phosphoethanolamine (n-C14:0) + H+ + Tetradecanoate (n-C14:0) in the periplasm. Phospholipase A1 (phosphatidylethanolamine, n-C14:0) (periplasm), encoded by WP_052494473.1.
- H2O + Phosphatidylethanolamine (ditetradec-7-enoyl, n-C14:1) => 2-Acyl-sn-glycero-3-phosphoethanolamine (n-C14:1) + H+ + Tetradecenoate (n-C14:1) in the periplasm. Phospholipase A1 (phosphatidylethanolamine, n-C14:1) (periplasm), encoded by WP_052494473.1.
- H2O + Phosphatidylethanolamine (dihexadecanoyl, n-C16:0) => 2-Acyl-sn-glycero-3-phosphoethanolamine (n-C16:0) + H+ + Hexadecanoate (n-C16:0) in the periplasm. Phospholipase A1 (phosphatidylethanolamine, n-C16:0) (periplasm) (EC 3.1.1.32), encoded by WP_052494473.1.
- H2O + Phosphatidylethanolamine (dihexadec-9enoyl, n-C16:1) => 2-Acyl-sn-glycero-3-phosphoethanolamine (n-C16:1) + H+ + Hexadecenoate (n-C16:1) in the periplasm. Phospholipase A1 (phosphatidylethanolamine, n-C16:1) (periplasm), encoded by WP_052494473.1.
- H2O + Phosphatidylethanolamine (dioctadecanoyl, n-C18:0) => 2-Acyl-sn-glycero-3-phosphoethanolamine (n-C18:0) + H+ + Octadecanoate (n-C18:0) in the periplasm. Phospholipase A1 (phosphatidylethanolamine, n-C18:0) (periplasm) (EC 3.1.1.32), encoded by WP_052494473.1.
- H2O + Phosphatidylethanolamine (dioctadec-11-enoyl, n-C18:1) => 2-Acyl-sn-glycero-3-phosphoethanolamine (n-C18:1) + H+ + Octadecenoate (n-C18:1) in the periplasm. Phospholipase A1 (phosphatidylethanolamine, n-C18:1) (periplasm), encoded by WP_052494473.1.
- H2O + 1,2-ditetradecanoyl-sn-glycerol 3-phosphate => 1-tetradecanoyl-sn-glycerol 3-phosphate + H+ + Tetradecanoate (n-C14:0) in the periplasm. Phospholipase A2 (phosphatidate, n-C14:0) (periplasm) (EC 3.1.1.4), encoded by WP_052494473.1.
- 1-tetradecanoyl-sn-glycerol 3-phosphate + H2O => Glycerol 3-phosphate + H+ + Tetradecanoate (n-C14:0) in the periplasm. Lysophospholipase L1 (2-acylglycerophosphotidate, n-C14:0) (periplasm) (EC 3.1.1.5), encoded by WP_043345924.1.
- H2O + 1,2-ditetradec-7-enoyl-sn-glycerol 3-phosphate => 1-tetradec-7-enoyl-sn-glycerol 3-phosphate + H+ + Tetradecenoate (n-C14:1) in the periplasm. Phospholipase A2 (phosphatidate, n-C14:1) (periplasm) (EC 3.1.1.4), encoded by WP_052494473.1.
- 1-tetradec-7-enoyl-sn-glycerol 3-phosphate + H2O => Glycerol 3-phosphate + H+ + Tetradecenoate (n-C14:1) in the periplasm. Lysophospholipase L1 (2-acylglycerophosphotidate, n-C14:1) (periplasm) (EC 3.1.1.5), encoded by WP_043345924.1.
- H2O + Phosphatidylethanolamine (didodecanoyl, n-C12:0) => 1-Acyl-sn-glycero-3-phosphoethanolamine (n-C12:0) + Dodecanoate (n-C12:0) + H+ in the periplasm. Phospholipase A2 (phosphatidylethanolamine, n-C12:0) (periplasm), encoded by WP_052494473.1.
- 1-Acyl-sn-glycero-3-phosphoethanolamine (n-C12:0) + H2O => Dodecanoate (n-C12:0) + Sn-Glycero-3-phosphoethanolamine + H+ in the periplasm. Lysophospholipase L1 (2-acylglycerophosphoethanolamine, n-C12:0) (periplasm), encoded by WP_043345924.1.
- H2O + Phosphatidylethanolamine (ditetradecanoyl, n-C14:0) => 1-Acyl-sn-glycero-3-phosphoethanolamine (n-C14:0) + H+ + Tetradecanoate (n-C14:0) in the periplasm. Phospholipase A2 (phosphatidylethanolamine, n-C14:0) (periplasm), encoded by WP_052494473.1.
- 1-Acyl-sn-glycero-3-phosphoethanolamine (n-C14:0) + H2O => Sn-Glycero-3-phosphoethanolamine + H+ + Tetradecanoate (n-C14:0) in the periplasm. Lysophospholipase L1 (2-acylglycerophosphoethanolamine, n-C14:0) (periplasm), encoded by WP_043345924.1.
- H2O + Phosphatidylethanolamine (ditetradec-7-enoyl, n-C14:1) => 1-Acyl-sn-glycero-3-phosphoethanolamine (n-C14:1) + H+ + Tetradecenoate (n-C14:1) in the periplasm. Phospholipase A2 (phosphatidylethanolamine, n-C14:1) (periplasm), encoded by WP_052494473.1.
- 1-Acyl-sn-glycero-3-phosphoethanolamine (n-C14:1) + H2O => Sn-Glycero-3-phosphoethanolamine + H+ + Tetradecenoate (n-C14:1) in the periplasm. Lysophospholipase L1 (2-acylglycerophosphoethanolamine, n-C14:1) (periplasm), encoded by WP_043345924.1.
- H2O + Phosphatidylethanolamine (dihexadecanoyl, n-C16:0) => 1-Acyl-sn-glycero-3-phosphoethanolamine (n-C16:0) + H+ + Hexadecanoate (n-C16:0) in the periplasm. Phospholipase A2 (phosphatidylethanolamine, n-C16:0) (periplasm), encoded by WP_052494473.1.
- 1-Acyl-sn-glycero-3-phosphoethanolamine (n-C16:0) + H2O => Sn-Glycero-3-phosphoethanolamine + H+ + Hexadecanoate (n-C16:0) in the periplasm. Lysophospholipase L1 (2-acylglycerophosphoethanolamine, n-C16:0) (periplasm), encoded by WP_043345924.1.
- H2O + Phosphatidylethanolamine (dihexadec-9enoyl, n-C16:1) => 1-Acyl-sn-glycero-3-phosphoethanolamine (n-C16:1) + H+ + Hexadecenoate (n-C16:1) in the periplasm. Phospholipase A2 (phosphatidylethanolamine, n-C16:1) (periplasm), encoded by WP_052494473.1.
- 1-Acyl-sn-glycero-3-phosphoethanolamine (n-C16:1) + H2O => Sn-Glycero-3-phosphoethanolamine + H+ + Hexadecenoate (n-C16:1) in the periplasm. Lysophospholipase L1 (2-acylglycerophosphoethanolamine, n-C16:1) (periplasm), encoded by WP_043345924.1.
- H2O + Phosphatidylethanolamine (dioctadecanoyl, n-C18:0) => 1-Acyl-sn-glycero-3-phosphoethanolamine (n-C18:0) + H+ + Octadecanoate (n-C18:0) in the periplasm. Phospholipase A2 (phosphatidylethanolamine, n-C18:0) (periplasm), encoded by WP_052494473.1.
- 1-Acyl-sn-glycero-3-phosphoethanolamine (n-C18:0) + H2O => Sn-Glycero-3-phosphoethanolamine + H+ + Octadecanoate (n-C18:0) in the periplasm. Lysophospholipase L1 (2-acylglycerophosphoethanolamine, n-C18:0) (periplasm), encoded by WP_043345924.1.
- H2O + Phosphatidylethanolamine (dioctadec-11-enoyl, n-C18:1) => 1-Acyl-sn-glycero-3-phosphoethanolamine (n-C18:1) + H+ + Octadecenoate (n-C18:1) in the periplasm. Phospholipase A2 (phosphatidylethanolamine, n-C18:1) (periplasm), encoded by WP_052494473.1.
- 1-Acyl-sn-glycero-3-phosphoethanolamine (n-C18:1) + H2O => Sn-Glycero-3-phosphoethanolamine + H+ + Octadecenoate (n-C18:1) in the periplasm. Lysophospholipase L1 (2-acylglycerophosphoethanolamine, n-C18:1) (periplasm), encoded by WP_043345924.1.